# RNA processing > organelle machinery > RNA modification > C-to-U RNA editing > PPR-type RNA editing factor activities > RNA editing factor (MEF1)

Organism: Populus trichocarpa
Source: MapMan bin assignment (PLAZA 5.0)

Genes assigned to this bin (1):
- LOC7484008 (putative pentatricopeptide repeat-containing protein At5g52630)

Identifier: 16.11.3.3.4.3
Parent bin: RNA processing > organelle machinery > RNA modification > C-to-U RNA editing > PPR-type RNA editing factor activities
